A KEGG organism pathway
Organism: Anguilla anguilla (European eel) (Eukaryotes > Animals > Fishes > other Teleostei)
The steps and any description are KEGG's general ones. This genome's genes are matched to them by orthology.

[Interactions and regulation (reference wiring, genes placed by orthology)]
csnk1e/118216652 [CSNK1E] phosphorylates per2/118210320 [PER2].
per2/118210320 [PER2] activates the complex of csnk1e/118216652 [CSNK1E] + per2/118210320 [PER2].
The complex of csnk1e/118216652 [CSNK1E] + per2/118210320 [PER2] changes state to the complex of csnk1e/118216652 [CSNK1E] + per2/118210320 [PER2].
The complex of csnk1e/118216652 [CSNK1E] + per2/118210320 [PER2] changes state to the complex of csnk1e/118216652 [CSNK1E] + per2/118210320 [PER2].
The complex of csnk1e/118216652 [CSNK1E] + per2/118210320 [PER2] inhibits the complex of bmal1b/118215089 [ARNTL] + clocka.
The complex of bmal1b/118215089 [ARNTL] + clocka induces expression of per2/118210320 [PER2] and hlfa group (hlfa, hlfb, dbpb, dbpa).
hlfa group induces expression of clocka and bmal1b/118215089 [ARNTL].
The complex of lsm12b/118216720 [LSM12] + atxn2/atxn2l/118220212 [ATXN2] indirectly activates per2/118210320 [PER2].

[Genes]
clocka (118225583): circadian locomoter output cycles protein kaput isoform X1 [K02223; EC 2.3.1.48]
118215089: aryl hydrocarbon receptor nuclear translocator-like protein 1 [K02296]
bmal1b (118228371): aryl hydrocarbon receptor nuclear translocator-like protein 1 [K02296]
118210320: period circadian protein 2 [K02633]
per2 (118229573): period circadian protein 2 [K02633]
118214338: glycogen synthase kinase-3 beta-like isoform X1 [K03083; EC 2.7.11.26]
gsk3ba (118222905): glycogen synthase kinase-3 beta isoform X1 [K03083; EC 2.7.11.26]
118216652: casein kinase I [K08960; EC 2.7.11.1]
csnk1e (118220749): casein kinase I [K08960; EC 2.7.11.1]
hlfa (118216139): hepatic leukemia factor [K09057]
hlfb (118221442): hepatic leukemia factor [K09057]
dbpb (118232687): hepatic leukemia factor [K09057]
dbpa (118234736): hepatic leukemia factor [K09057]
atxn2 (118206382): ataxin-2 [K23625]
atxn2l (118217081): ataxin-2 [K23625]
118220212: ataxin-2 [K23625]
118216720: protein LSM12 [K23643]
lsm12b (118221572): protein LSM12 [K23643]

Name of this pathway: Circadian rhythm - fly - Anguilla anguilla (European eel)
KEGG pathway aang04711
Class: Organismal Systems > Environmental adaptation
